Organism: Cucumis sativus
Source: MapMan bin assignment (MapMan store resource 536)

Component (1):
csav3_6g036670

Component Metaxin (1):
csav3_1g031790

MapMan bin: Protein translocation > mitochondrion > outer mitochondrion membrane SAM insertion system
Identifier: 23.2.3
Parent bin: Protein translocation > mitochondrion
Child terms with annotated genes: Protein translocation > mitochondrion > outer mitochondrion membrane SAM insertion system > component SAM/Tob55 (1); Protein translocation > mitochondrion > outer mitochondrion membrane SAM insertion system > component Metaxin (1)
